Organism: Eragrostis curvula
Source: MapMan bin assignment (PLAZA 5.0)

Photoreceptor (1):
EJB05_31094

MapMan bin: External stimuli response > light > UV-A/blue light > PLP-mediated photoperception
Identifier: 26.1.2.4
Parent bin: External stimuli response > light > UV-A/blue light
Child terms with annotated genes: External stimuli response > light > UV-A/blue light > PLP-mediated photoperception > photoreceptor (PLP) (1)
